One subsystem of EMBL GEMs Marmoricola aequoreus NRRL B 24464, a genome-scale metabolic model of Marmoricola aequoreus NRRL B 24464: 34 reactions and 29 genes.
The model file names no subsystems; reactions are grouped by the subsystem or pathway that their identifiers have in BiGG, VMH, KEGG or MetaCyc, so a group may be only a fragment of its pathway.

reaction | equation | compartment | EC | gene rule | PMID
Acetylornithine deacetylase | N2-Acetyl-L-ornithine + H2O -> Acetate + Ornithine | cytosol | 3.5.1.16 | WP_030484314.1 | -
Ornithine carbamoyltransferase | Carbamoyl phosphate + Ornithine <-> L-Citrulline + H+ + Phosphate | cytosol | 2.1.3.3 | WP_030484552.1 | -
Argininosuccinate synthase | L-Aspartate + ATP + L-Citrulline -> AMP + N(omega)-(L-Arginino)succinate + H+ + Diphosphate | cytosol | 6.3.4.5 | WP_030484550.1 | -
Argininosuccinate lyase | N(omega)-(L-Arginino)succinate <-> L-Arginine + Fumarate | cytosol | 4.3.2.1 | WP_030484546.1 or WP_030484550.1 | -
Arginine decarboxylase | L-Arginine + H+ -> Agmatine + CO2 | cytosol | 4.1.1.19 | WP_030484925.1 | -
Agmatinase | Agmatine + H2O -> Putrescine + Urea | cytosol | 3.5.3.11 | WP_030485567.1 | -
Putrescine Transaminase | 2-Oxoglutarate + Putrescine -> 4-Aminobutanal + L-Glutamate | cytosol | 2.6.1.82 | - | -
Aminobutyraldehyde dehydrogenase | 4-Aminobutanal + H2O + NAD+ -> 4-Aminobutanoate + 2 H+ + NADH | cytosol | 1.2.1.3 | WP_030485030.1 or WP_030485401.1 | -
4-aminobutyrate transaminase | 4-Aminobutanoate + 2-Oxoglutarate -> L-Glutamate + Succinic semialdehyde | cytosol | 2.6.1.19 | WP_030483037.1 or WP_030483362.1 or WP_030485406.1 | -
N-acetylglutamate synthase | Acetyl-CoA + L-Glutamate -> N-Acetyl-L-glutamate + CoA + H+ | cytosol | 2.3.1.1 | WP_030484555.1 | -
Acetylglutamate kinase | N-Acetyl-L-glutamate + ATP -> N-Acetyl-L-glutamyl 5-phosphate + ADP | cytosol | 2.7.2.8 | WP_051706648.1 | -
N-acetyl-g-glutamyl-phosphate reductase | N-Acetyl-L-glutamate 5-semialdehyde + NADP+ + Phosphate <-> N-Acetyl-L-glutamyl 5-phosphate + H+ + NADPH | cytosol | 1.2.1.38 | WP_030484557.1 | -
Acetylornithine transaminase | N2-Acetyl-L-ornithine + 2-Oxoglutarate <-> N-Acetyl-L-glutamate 5-semialdehyde + L-Glutamate | cytosol | 2.6.1.11 | WP_030484553.1 | -
N-acetylornithine deacetylase | N-Acetyl-L-glutamate 5-semialdehyde + H2O -> Acetate + L-Glutamate 5-semialdehyde | cytosol | - | WP_030484314.1 | -
L-glutamate 5-semialdehyde dehydratase (spontaneous) | L-Glutamate 5-semialdehyde -> 1-Pyrroline-5-carboxylate + H+ + H2O | cytosol | - | none (spontaneous) | -
1-pyrroline-5-carboxylate dehydrogenase | 1-Pyrroline-5-carboxylate + 2 H2O + NAD+ -> L-Glutamate + H+ + NADH | cytosol | 1.5.1.12 | WP_030484945.1 | -
Glutamate 5-kinase | ATP + L-Glutamate -> ADP + L-Glutamate 5-phosphate | cytosol | 2.7.2.11 | WP_030485294.1 | -
Glutamate-5-semialdehyde dehydrogenase | L-Glutamate 5-phosphate + H+ + NADPH -> L-Glutamate 5-semialdehyde + NADP+ + Phosphate | cytosol | 1.2.1.41 | WP_030485296.1 | -
Glutamate 5 semialdehyde dehydrogenase | L-Glutamate 5-phosphate + H+ + NADH -> L-Glutamate 5-semialdehyde + NAD+ + Phosphate | cytosol | 1.2.1.41 | WP_030485296.1 | -
Pyrroline-5-carboxylate reductase | 1-Pyrroline-5-carboxylate + 2 H+ + NADPH -> NADP+ + L-Proline | cytosol | 1.5.1.2 | WP_030483166.1 | -
Proline dehydrogenase | FAD + L-Proline -> 1-Pyrroline-5-carboxylate + FADH2 + H+ | cytosol | 1.5.99.8 | WP_030483167.1 | -
Pyrroline-5-carboxylate reductase(nadh) | 1-Pyrroline-5-carboxylate + 2 H+ + NADH -> NAD+ + L-Proline | cytosol | 1.5.99.8 | WP_030483166.1 | -
Succinate-semialdehyde dehydrogenase (NAD) | H2O + NAD+ + Succinic semialdehyde -> 2 H+ + NADH + Succinate | cytosol | 1.2.1.24 | WP_030482408.1 or WP_030484499.1 | -
Succinate-semialdehyde dehydrogenase (NADP) | H2O + NADP+ + Succinic semialdehyde -> 2 H+ + NADPH + Succinate | cytosol | 1.2.1.79 | WP_030482408.1 or WP_030484499.1 or WP_030484926.1 or WP_030485183.1 | -
L Arginine pyruvate transaminase | L-Arginine + Pyruvate <-> L-Alanine + 2-Oxoarginine | cytosol | 2.6.1.84 | - | -
Oxoarginine decarboxylase | H+ + 2-Oxoarginine -> CO2 + 4-Guanidinobutanal | cytosol | 4.1.1.75 | WP_030485566.1 | -
4 Guanidinobutanoate | H2O + NAD+ + 4-Guanidinobutanal -> 2 H+ + NADH + 4 Guanidinobutanoate | cytosol | 1.2.1.54 | - | -
4-Guanidinobutanoate amidinohydrolase | H2O + 4 Guanidinobutanoate -> 4-Aminobutanoate + Urea | cytosol | 3.5.3.7 | WP_030485567.1 | -
Ornithine cyclodeaminase | Ornithine -> Ammonium + L-Proline | cytosol | 4.3.1.12 | WP_030483978.1 | -
Ornithine Decarboxylase | H+ + Ornithine -> CO2 + Putrescine | cytosol | 4.1.1.17 | WP_030484925.1 | -
Ornithine transaminase | 2-Oxoglutarate + Ornithine -> L-Glutamate + L-Glutamate 5-semialdehyde | cytosol | 2.6.1.13 | WP_030485639.1 | -
Aminopeptidase (pro-gly) | H2O + L-Prolinylglycine -> Glycine + L-Proline | cytosol | - | WP_030484023.1 | -
Arginine decarboxylase | L-Arginine + H+ -> Agmatine + CO2 | periplasm | 4.1.1.19 | - | -
Carbamoyl-phosphate synthase (glutamine-hydrolysing) | 2 ATP + L-Glutamine + H2O + Bicarbonate -> 2 ADP + Carbamoyl phosphate + L-Glutamate + 2 H+ + Phosphate | cytosol | 6.3.5.5 | WP_030485916.1 | -

Genes: WP_030483037.1, WP_030483362.1, WP_030485406.1, WP_030485030.1, WP_030485401.1, WP_051706648.1, WP_030484555.1, WP_030484314.1, WP_030484553.1, WP_030485567.1, WP_030484557.1, WP_030484023.1, WP_030484925.1, WP_030484546.1, WP_030484550.1, WP_030485916.1, WP_030485296.1, WP_030485294.1, WP_030485566.1, WP_030484552.1, WP_030483978.1, WP_030485639.1, WP_030484945.1, WP_030483166.1, WP_030483167.1, WP_030482408.1, WP_030484499.1, WP_030484926.1, WP_030485183.1

Subsystem: Arginine and proline metabolism